Guanine degradation in Corticibacter populi

Class: Purine metabolism. Proteins placed by automatic annotation (unreviewed entries).

Sub-pathway: xanthine from guanine
Step 1 of 1: guanine deaminase (EC 3.5.4.3). Genes: guaD (D8I35_01050, A0A3M6R1M1)
  guanine + H2O + H(+) = xanthine + NH4(+) [RHEA:14665]
